Organism: Enterovibrio coralii. Proteins placed by automatic annotation (unreviewed entries).

Sub-pathway: 3-deoxy-D-manno-octulosonate from D-ribulose 5-phosphate
Step 2 of 3: 3-deoxy-8-phosphooctulonate synthase (EC 2.5.1.55). Genes: kdsA (ATN88_11290, A0A135I325)
  D-arabinose 5-phosphate + phosphoenolpyruvate + H2O = 3-deoxy-alpha-D-manno-2-octulosonate-8-phosphate + phosphate [RHEA:14053]

Pathway: 3-deoxy-D-manno-octulosonate biosynthesis (carbohydrate biosynthesis) in Enterovibrio coralii.
